# Propanoate metabolism - Brachybacterium kimchii
KEGG pathway bki00640
Organism: Brachybacterium kimchii (Prokaryotes > Bacteria > Actinomycetota > Brachybacterium)
The steps and any description are KEGG's general ones. This genome's genes are matched to them by orthology.
Class: Metabolism > Carbohydrate metabolism

Reactions
Propanoyl-CoA <=> Propenoyl-CoA. Propanoyl-CoA + Oxygen <=> Propenoyl-CoA + Hydrogen peroxide (R12356, EC 1.3.3.6). Catalysed by acyl-CoA oxidase: M4486_00235.
3-Oxopropanoate => Acetyl-CoA. 3-Oxopropanoate + CoA + NAD+ <=> Acetyl-CoA + CO2 + NADH + H+ (R00705, EC 1.2.1.18, 1.2.1.27). Catalysed by malonate-semialdehyde dehydrogenase (acetylating) / methylmalonate-semialdehyde dehydrogenase: M4486_09820.
3-Oxopropanoate => Acetyl-CoA. 3-Oxopropanoate + CoA + NADP+ <=> Acetyl-CoA + CO2 + NADPH + H+ (R00706, EC 1.2.1.18). Catalysed by malonate-semialdehyde dehydrogenase (acetylating) / methylmalonate-semialdehyde dehydrogenase: M4486_09820.
Propanoyl-CoA => (S)-Methylmalonyl-CoA. ATP + Propanoyl-CoA + HCO3- <=> ADP + Orthophosphate + (S)-Methylmalonyl-CoA (R01859, EC 6.4.1.3). Catalysed by acetyl-CoA/propionyl-CoA/long-chain acyl-CoA carboxylase, biotin carboxylase, biotin carboxyl carrier protein: M4486_01400; propionyl-CoA/long-chain acyl-CoA carboxylase carboxyl transferase subunit: M4486_01420.
Oxaloacetate + Propanoyl-CoA <=> 2-Methylcitrate. 2-Methylcitrate + CoA <=> Propanoyl-CoA + Oxaloacetate + H2O (R00931, EC 2.3.3.5). Catalysed by 2-methylcitrate synthase: M4486_07650.
2-Methylcitrate => (Z)-But-2-ene-1,2,3-tricarboxylate. 2-Methylcitrate <=> (Z)-But-2-ene-1,2,3-tricarboxylate + H2O (R04424, EC 4.2.1.79). Catalysed by 2-methylcitrate dehydratase: M4486_07640, M4486_09140.
(Z)-But-2-ene-1,2,3-tricarboxylate <=> (2S,3R)-3-Hydroxybutane-1,2,3-tricarboxylate. (2S,3R)-3-Hydroxybutane-1,2,3-tricarboxylate <=> (Z)-But-2-ene-1,2,3-tricarboxylate + H2O (R04425, EC 4.2.1.99). Catalysed by aconitate hydratase A / 2-methylisocitrate dehydratase: M4486_06365, M4486_16285.
(2S,3R)-3-Hydroxybutane-1,2,3-tricarboxylate <=> Succinate. (2S,3R)-3-Hydroxybutane-1,2,3-tricarboxylate <=> Pyruvate + Succinate (R00409, EC 4.1.3.30). Catalysed by methylisocitrate lyase: prpB (M4486_07645).
Propanoyl-CoA <=> Propionyladenylate. Propionyladenylate + CoA <=> AMP + Propanoyl-CoA (R00926, EC 6.2.1.1). Catalysed by acetyl-CoA synthetase: acs (M4486_07360), acs (M4486_18365).
Propionyladenylate <=> Propanoate. ATP + Propanoate <=> Diphosphate + Propionyladenylate (R01354, EC 6.2.1.1). Catalysed by acetyl-CoA synthetase: acs.
Propanoyl phosphate <=> Propanoyl-CoA. Propanoyl-CoA + Orthophosphate <=> Propanoyl phosphate + CoA (R00921, EC 2.3.1.8). Catalysed by phosphate acetyltransferase: pta (M4486_18985).
Thiamin diphosphate + 2-Oxobutanoate => 2-(alpha-Hydroxypropyl)thiamine diphosphate. 2-Oxobutanoate + Thiamin diphosphate <=> 2-(alpha-Hydroxypropyl)thiamine diphosphate + CO2 (R10996, EC 1.2.4.4). Catalysed by 2-oxoisovalerate dehydrogenase E1 component subunit alpha: M4486_09990; 2-oxoisovalerate dehydrogenase E1 component subunit beta: M4486_09985.
2-(alpha-Hydroxypropyl)thiamine diphosphate + Enzyme N6-(lipoyl)lysine <=> Enzyme N6-(S-propyldihydrolipoyl)lysine + Thiamin diphosphate (R10997, EC 1.2.4.4). Catalysed by 2-oxoisovalerate dehydrogenase E1 component subunit alpha: M4486_09990; 2-oxoisovalerate dehydrogenase E1 component subunit beta: M4486_09985.
Enzyme N6-(S-propyldihydrolipoyl)lysine => Enzyme N6-(dihydrolipoyl)lysine + Propanoyl-CoA. Propanoyl-CoA + Enzyme N6-(dihydrolipoyl)lysine <=> CoA + Enzyme N6-(S-propyldihydrolipoyl)lysine (R10998, EC 2.3.1.168). Catalysed by 2-oxoisovalerate dehydrogenase E2 component (dihydrolipoyl transacylase): M4486_09980.
Enzyme N6-(dihydrolipoyl)lysine => Enzyme N6-(lipoyl)lysine. Enzyme N6-(dihydrolipoyl)lysine + NAD+ <=> Enzyme N6-(lipoyl)lysine + NADH + H+ (R07618, EC 1.8.1.4). Catalysed by dihydrolipoyl dehydrogenase: lpdA (M4486_05315).
Propanoate <=> Propanoyl phosphate. ATP + Propanoate <=> ADP + Propanoyl phosphate (R01353, EC 2.7.2.1). Catalysed by acetate kinase: M4486_18980.
Acetyl-CoA => Malonyl-CoA. ATP + Acetyl-CoA + HCO3- <=> ADP + Orthophosphate + Malonyl-CoA (R00742, EC 6.4.1.2). Catalysed by acetyl-CoA/propionyl-CoA/long-chain acyl-CoA carboxylase, biotin carboxylase, biotin carboxyl carrier protein: M4486_01400.
(S)-Methylmalonate semialdehyde => Propanoyl-CoA. (S)-Methylmalonate semialdehyde + CoA + NAD+ <=> Propanoyl-CoA + CO2 + NADH + H+ (R00935, EC 1.2.1.27). Catalysed by malonate-semialdehyde dehydrogenase (acetylating) / methylmalonate-semialdehyde dehydrogenase: M4486_09820.
Succinate <=> Succinyl-CoA. ATP + Succinate + CoA <=> ADP + Orthophosphate + Succinyl-CoA (R00405, EC 6.2.1.5). Catalysed by succinyl-CoA synthetase alpha subunit: sucD (M4486_19130); succinyl-CoA synthetase beta subunit: sucC (M4486_19125).
2-Hydroxybutanoic acid <=> 2-Oxobutanoate. 2-Hydroxybutanoic acid + NAD+ <=> 2-Oxobutanoate + NADH + H+ (R01000, EC 1.1.1.27). Catalysed by L-lactate dehydrogenase: M4486_09910.
Hydroxyacetone => Propane-1,2-diol. Propane-1,2-diol + NAD+ <=> Hydroxyacetone + NADH + H+ (R10717, EC 1.1.1.6). Catalysed by glycerol dehydrogenase: M4486_14160.
(S)-Lactaldehyde <=> Methylglyoxal. (S)-Lactaldehyde + NAD+ <=> Methylglyoxal + NADH + H+ (R10715, EC 1.1.1.6). Catalysed by glycerol dehydrogenase: M4486_14160.

Modules complete in this genome
Methylcitrate cycle (M00982)
